Phenylalanine, tyrosine and tryptophan biosynthesis - Embleya australiensis MST-111070
KEGG pathway eaus00400
Organism: Embleya australiensis MST-111070
The steps and any description are KEGG's general ones. This genome's genes are matched to them by orthology.
Only part of this genome's gene assignments is listed here.
Class: Metabolism > Amino acid metabolism

## Reactions
* 2-Dehydro-3-deoxy-D-arabino-heptonate 7-phosphate => 3-Dehydroquinate. 2-Dehydro-3-deoxy-D-arabino-heptonate 7-phosphate <=> 3-Dehydroquinate + Orthophosphate (R03083, EC 4.2.3.4). Catalysed by 3-dehydroquinate synthase: aroB (ACMXN5_27575), aroB (ACMXN5_28230).
